Arginine and proline metabolism - Burkholderia stagnalis
KEGG pathway bstg00330
Organism: Burkholderia stagnalis (Prokaryotes > Bacteria > Betaproteobacteria > Burkholderia)
The steps and any description are KEGG's general ones. This genome's genes are matched to them by orthology.
Class: Metabolism > Amino acid metabolism

Arginine succinyltransferase pathway, arginine => glutamate (module M00879, complete in this genome)
(1) L-Arginine => N2-Succinyl-L-arginine. Succinyl-CoA + L-Arginine <=> CoA + N2-Succinyl-L-arginine (R00832, EC 2.3.1.109). Catalysed by arginine N-succinyltransferase: WT74_05925, WT74_05930.
(2) N2-Succinyl-L-arginine => N2-Succinyl-L-ornithine. N2-Succinyl-L-arginine + 2 H2O <=> N2-Succinyl-L-ornithine + CO2 + 2 Ammonia (R04189, EC 3.5.3.23). Catalysed by succinylarginine dihydrolase: WT74_05940.
(3) N2-Succinyl-L-ornithine => N-Succinyl-L-glutamate 5-semialdehyde. N2-Succinyl-L-ornithine + 2-Oxoglutarate <=> N-Succinyl-L-glutamate 5-semialdehyde + L-Glutamate (R04217, EC 2.6.1.81). Catalysed by succinylornithine aminotransferase: WT74_05920.
(4) N-Succinyl-L-glutamate 5-semialdehyde => N-Succinyl-L-glutamate. N-Succinyl-L-glutamate 5-semialdehyde + NAD+ + H2O <=> N-Succinyl-L-glutamate + NADH + H+ (R05049, EC 1.2.1.71). Catalysed by succinylglutamic semialdehyde dehydrogenase: astD (WT74_05935).
(5) N-Succinyl-L-glutamate => L-Glutamate. N-Succinyl-L-glutamate + H2O <=> L-Glutamate + Succinate (R00411, EC 3.5.1.96). Catalysed by succinylglutamate desuccinylase: WT74_05945, WT74_20040.

Polyamine biosynthesis, arginine => agmatine => putrescine => spermidine (module M00133, complete in this genome)
(1) L-Arginine => Agmatine. L-Arginine <=> Agmatine + CO2 (R00566, EC 4.1.1.19). Catalysed by arginine decarboxylase: WT74_13030, WT74_29760.
(2) Agmatine => Putrescine. Agmatine + H2O <=> Putrescine + Urea (R01157, EC 3.5.3.11). Catalysed by agmatinase: WT74_06425.
(3) New starting compound: S-Adenosyl-L-methionine => S-Adenosylmethioninamine. S-Adenosyl-L-methionine + H+ <=> S-Adenosylmethioninamine + CO2 (R00178, EC 4.1.1.50). Catalysed by S-adenosylmethionine decarboxylase: WT74_17760, WT74_29590.
(4) S-Adenosylmethioninamine + Putrescine => Spermidine. S-Adenosylmethioninamine + Putrescine <=> 5'-Methylthioadenosine + Spermidine (R01920, EC 2.5.1.16). Catalysed by spermidine synthase: WT74_03130, WT74_18465, WT74_29610.

Proline biosynthesis, glutamate => proline (module M00015, complete in this genome)
(1) L-Glutamate => L-Glutamyl 5-phosphate. ATP + L-Glutamate <=> ADP + L-Glutamyl 5-phosphate (R00239, EC 2.7.2.11). Catalysed by glutamate 5-kinase: WT74_02865.
(2) L-Glutamyl 5-phosphate => L-Glutamate 5-semialdehyde. L-Glutamate 5-semialdehyde + Orthophosphate + NADP+ <=> L-Glutamyl 5-phosphate + NADPH + H+ (R03313, EC 1.2.1.41). Catalysed by glutamate-5-semialdehyde dehydrogenase: WT74_03230.
(3) L-Glutamate 5-semialdehyde <=> (S)-1-Pyrroline-5-carboxylate. L-Glutamate 5-semialdehyde <=> (S)-1-Pyrroline-5-carboxylate + H2O (R03314). Non-enzymatic.
(4) (S)-1-Pyrroline-5-carboxylate <=> L-Proline. L-Proline + NADP+ <=> (S)-1-Pyrroline-5-carboxylate + NADPH + H+ (R01251, EC 1.5.1.2). Catalysed by pyrroline-5-carboxylate reductase: WT74_03555.

GABA biosynthesis, eukaryotes, putrescine => GABA (module M00135, complete in this genome)
(1) Putrescine => N-Acetylputrescine. Reaction R01156. No gene is listed for this step.
(2) N-Acetylputrescine => N4-Acetylaminobutanal. N-Acetylputrescine + H2O + Oxygen <=> N4-Acetylaminobutanal + Ammonia + Hydrogen peroxide (R04025, EC 1.4.3.4). Catalysed by monoamine oxidase: WT74_06290, WT74_06350.
(3) N4-Acetylaminobutanal => 4-Acetamidobutanoate. N4-Acetylaminobutanal + NAD+ + H2O <=> 4-Acetamidobutanoate + NADH + H+ (R05050, EC 1.2.1.3). Catalysed by aldehyde dehydrogenase (NAD+): WT74_04535, WT74_09280, WT74_12950, WT74_19070.
(4) 4-Acetamidobutanoate => 4-Aminobutanoate. Reaction R01987. No gene is listed for this step.

Proline degradation, proline => glutamate (module M00970, complete in this genome)
(1) L-Proline => (S)-1-Pyrroline-5-carboxylate. L-Proline + Quinone <=> (S)-1-Pyrroline-5-carboxylate + Hydroquinone (R01253, EC 1.5.5.2). Catalysed by RHH-type transcriptional regulator, proline utilization regulon repressor / proline dehydrogenase / delta 1-pyrroline-5-carboxylate dehydrogenase: putA (WT74_00700).
(2) (S)-1-Pyrroline-5-carboxylate <=> L-Glutamate 5-semialdehyde. L-Glutamate 5-semialdehyde <=> (S)-1-Pyrroline-5-carboxylate + H2O (R03314). Non-enzymatic.
(3) L-Glutamate 5-semialdehyde => L-Glutamate. L-Glutamate 5-semialdehyde + NADP+ + H2O <=> L-Glutamate + NADPH + H+ (R13148, EC 1.2.1.88). Catalysed by RHH-type transcriptional regulator, proline utilization regulon repressor / proline dehydrogenase / delta 1-pyrroline-5-carboxylate dehydrogenase: putA.

GABA biosynthesis, prokaryotes, putrescine => GABA (module M00136, partly present)
(1) Putrescine => gamma-L-Glutamylputrescine. Reaction R07414. No gene is listed for this step.
(2) gamma-L-Glutamylputrescine => gamma-Glutamyl-gamma-aminobutyraldehyde. gamma-L-Glutamylputrescine + H2O + Oxygen <=> gamma-Glutamyl-gamma-aminobutyraldehyde + Ammonia + Hydrogen peroxide (R07415, EC 1.4.3.-). Catalysed by gamma-glutamylputrescine oxidase: WT74_03270, WT74_06360, WT74_15820, WT74_29660, WT74_31235.
(3) gamma-Glutamyl-gamma-aminobutyraldehyde => 4-(L-gamma-Glutamylamino)butanoate. gamma-Glutamyl-gamma-aminobutyraldehyde + NAD+ + H2O <=> 4-(L-gamma-Glutamylamino)butanoate + NADH + H+ (R07417, EC 1.2.1.99). Catalysed by 4-(gamma-glutamylamino)butanal dehydrogenase: WT74_15765. Alternatively: gamma-Glutamyl-gamma-aminobutyraldehyde + NADP+ + H2O <=> 4-(L-gamma-Glutamylamino)butanoate + NADPH + H+ (R07418, EC 1.2.1.99). Catalysed by 4-(gamma-glutamylamino)butanal dehydrogenase: WT74_15765.
(4) 4-(L-gamma-Glutamylamino)butanoate => 4-Aminobutanoate. Reaction R07419. No gene is listed for this step.

Further reactions
* (S)-1-Pyrroline-5-carboxylate <=> L-Proline. L-Proline + NAD+ <=> (S)-1-Pyrroline-5-carboxylate + NADH + H+ (R01248, EC 1.5.1.2). Catalysed by pyrroline-5-carboxylate reductase: WT74_03555.
* L-Arginine => L-Ornithine. L-Arginine + H2O <=> L-Ornithine + Urea (R00551, EC 3.5.3.1). Catalysed by arginase: WT74_01420.
* 4-Guanidinobutanamide => 4-Guanidinobutanoate. 4-Guanidinobutanamide + H2O <=> 4-Guanidinobutanoate + Ammonia (R03180, EC 3.5.1.4). Catalysed by amidase: WT74_01295, WT74_28320.
* 4-Guanidinobutanoate <=> 4-Aminobutanoate. 4-Guanidinobutanoate + H2O <=> 4-Aminobutanoate + Urea (R01990, EC 3.5.3.7). Catalysed by guanidinobutyrase: WT74_21470, WT74_31290.
* Agmatine => N-Carbamoylputrescine. Agmatine + H2O <=> N-Carbamoylputrescine + Ammonia (R01416, EC 3.5.3.12). Catalysed by agmatine deiminase: WT74_08340.
* 4-Aminobutyraldehyde => 4-Aminobutanoate. 4-Aminobutyraldehyde + NADP+ + H2O <=> 4-Aminobutanoate + NADPH + H+ (R01986, EC 1.2.1.3). Catalysed by aldehyde dehydrogenase (NAD+): WT74_04535, WT74_09280, WT74_12950, WT74_19070.
* 4-Aminobutyraldehyde => 4-Aminobutanoate. 4-Aminobutyraldehyde + NAD+ + H2O <=> 4-Aminobutanoate + NADH + H+ (R02549, EC 1.2.1.3). Catalysed by aldehyde dehydrogenase (NAD+): WT74_04535, WT74_09280, WT74_12950, WT74_19070.
* Putrescine => N-Acetylputrescine. Acetyl-CoA + Putrescine <=> CoA + N-Acetylputrescine (R01154, EC 2.3.1.57). Catalysed by diamine N-acetyltransferase: WT74_16645.
* Putrescine => 4-Aminobutyraldehyde. Putrescine + Pyruvate <=> 4-Aminobutyraldehyde + L-Alanine (R08714, EC 2.6.1.113). Catalysed by putrescine---pyruvate transaminase: WT74_11340, WT74_15785, WT74_29025.
* Creatinine => N-Methylhydantoin. Creatinine + H2O <=> N-Methylhydantoin + Ammonia (R02922, EC 3.5.4.21). Catalysed by cytosine/creatinine deaminase: WT74_26100.
* L-Glutamate 5-semialdehyde => L-Glutamate. L-Glutamate 5-semialdehyde + NAD+ + H2O <=> L-Glutamate + NADH + H+ (R00245, EC 1.2.1.88). Catalysed by RHH-type transcriptional regulator, proline utilization regulon repressor / proline dehydrogenase / delta 1-pyrroline-5-carboxylate dehydrogenase: putA.
* (S)-1-Pyrroline-5-carboxylate => L-Glutamate. (S)-1-Pyrroline-5-carboxylate + NAD+ + 2 H2O <=> L-Glutamate + NADH + H+ (R00707, EC 1.2.1.88). Catalysed by RHH-type transcriptional regulator, proline utilization regulon repressor / proline dehydrogenase / delta 1-pyrroline-5-carboxylate dehydrogenase: putA.
* L-1-Pyrroline-3-hydroxy-5-carboxylate => Hydroxyproline. Hydroxyproline + NAD+ <=> L-1-Pyrroline-3-hydroxy-5-carboxylate + NADH + H+ (R03291, EC 1.5.1.2). Catalysed by pyrroline-5-carboxylate reductase: WT74_03555.
* L-1-Pyrroline-3-hydroxy-5-carboxylate => Hydroxyproline. Hydroxyproline + NADP+ <=> L-1-Pyrroline-3-hydroxy-5-carboxylate + NADPH + H+ (R03293, EC 1.5.1.2). Catalysed by pyrroline-5-carboxylate reductase: WT74_03555.
* L-4-Hydroxyglutamate semialdehyde => L-erythro-4-Hydroxyglutamate. L-erythro-4-Hydroxyglutamate + NADH + H+ <=> L-4-Hydroxyglutamate semialdehyde + NAD+ + H2O (R05051, EC 1.2.1.88). Catalysed by RHH-type transcriptional regulator, proline utilization regulon repressor / proline dehydrogenase / delta 1-pyrroline-5-carboxylate dehydrogenase: putA.
* L-erythro-4-Hydroxyglutamate => (4R)-4-Hydroxy-2-oxoglutarate. D-Aspartate + (4R)-4-Hydroxy-2-oxoglutarate <=> Oxaloacetate + L-erythro-4-Hydroxyglutamate (R05053, EC 2.6.1.21). Catalysed by D-alanine transaminase: WT74_15290.
* L-1-Pyrroline-3-hydroxy-5-carboxylate => L-erythro-4-Hydroxyglutamate. L-1-Pyrroline-3-hydroxy-5-carboxylate + NAD+ + 2 H2O <=> L-erythro-4-Hydroxyglutamate + NADH + H+ (R04444, EC 1.2.1.88). Catalysed by RHH-type transcriptional regulator, proline utilization regulon repressor / proline dehydrogenase / delta 1-pyrroline-5-carboxylate dehydrogenase: putA.
* L-1-Pyrroline-3-hydroxy-5-carboxylate => L-erythro-4-Hydroxyglutamate. L-1-Pyrroline-3-hydroxy-5-carboxylate + NADP+ + 2 H2O <=> L-erythro-4-Hydroxyglutamate + NADPH + H+ (R04445, EC 1.2.1.88). Catalysed by RHH-type transcriptional regulator, proline utilization regulon repressor / proline dehydrogenase / delta 1-pyrroline-5-carboxylate dehydrogenase: putA.
* L-Proline <=> D-Proline (R01255, EC 5.1.1.4). Catalysed by proline racemase: WT74_26220.
* 1-Pyrroline-2-carboxylate => L-Proline. L-Proline + NAD+ <=> 1-Pyrroline-2-carboxylate + NADH + H+ (R01246, EC 1.5.1.1). Catalysed by 1-piperideine-2-carboxylate/1-pyrroline-2-carboxylate reductase [NAD(P)H]: WT74_26205.
* 1-Pyrroline-2-carboxylate => L-Proline. L-Proline + NADP+ <=> 1-Pyrroline-2-carboxylate + NADPH + H+ (R01249, EC 1.5.1.1). Catalysed by 1-piperideine-2-carboxylate/1-pyrroline-2-carboxylate reductase [NAD(P)H]: WT74_26205.
* L-Ornithine <=> L-Proline. L-Ornithine <=> L-Proline + Ammonia (R00671, EC 4.3.1.12). Catalysed by ornithine cyclodeaminase: WT74_21255, WT74_22065.
* Peptide => L-Proline. Peptide + H2O <=> L-Proline + Peptide (R00135, EC 3.4.11.5). Catalysed by proline iminopeptidase: WT74_24995.

Compounds on the reference map, across all species
Peptide; S-Adenosyl-L-methionine; Pyruvate; L-Glutamate; Glyoxylate; L-Arginine; L-Ornithine; Urea; Putrescine; L-Proline; Agmatine; Sarcosine; p-Coumaroyl-CoA; Creatine; Spermidine; 4-Aminobutanoate; Feruloyl-CoA; 5-Aminopentanoate; N-Carbamoylputrescine; L-Aspartate 4-semialdehyde; Nitric oxide; 4-Aminobutyraldehyde; Guanidinoacetate; Spermine; D-Proline; Creatinine; Homocarnosine; 1,3-Diaminopropane; 4-Guanidinobutanoate; N-Carbamoylsarcosine; 5-Amino-2-oxopentanoic acid; S-Adenosylmethioninamine; Hydroxyproline; L-Glutamate 5-semialdehyde; N-Acetyl-L-glutamate 5-semialdehyde; Nopaline; Phosphocreatine; N-Methylhydantoin; 4-Guanidinobutanal; N-Acetylputrescine; 4-Acetamidobutanoate; 4-Guanidinobutanamide; Phosphoguanidinoacetate; L-Glutamyl 5-phosphate; N2-Succinyl-L-arginine; Norspermidine; N2-Succinyl-L-ornithine; 1-Pyrroline-2-carboxylate; 5-Guanidino-2-oxopentanoate; (S)-1-Pyrroline-5-carboxylate; Octopine; L-1-Pyrroline-3-hydroxy-5-carboxylate; trans-3-Hydroxy-L-proline; N-Succinyl-L-glutamate; N-Succinyl-L-glutamate 5-semialdehyde; N(omega)-Hydroxyarginine; N4-Acetylaminobutanal; L-4-Hydroxyglutamate semialdehyde; L-Arginine phosphate; (4R)-4-Hydroxy-2-oxoglutarate; L-erythro-4-Hydroxyglutamate; Feruloylputrescine; gamma-L-Glutamylputrescine; gamma-Glutamyl-gamma-aminobutyraldehyde; 4-(L-gamma-Glutamylamino)butanoate; Carboxyspermidine; Carboxynorspermidine; p-Coumaroylputrescine; cis-3-Hydroxy-L-proline; N1-(3-Aminopropyl)agmatine; N1-[(S)-3-amino-3-carboxypropyl]agmatine

Modules complete in this genome
* Polyamine biosynthesis, arginine => agmatine => putrescine => spermidine (M00133)
* GABA biosynthesis, eukaryotes, putrescine => GABA (M00135)
* Proline biosynthesis, glutamate => proline (M00015)
* Arginine succinyltransferase pathway, arginine => glutamate (M00879)
* Proline degradation, proline => glutamate (M00970)

Related pathways
* Citrate cycle (TCA cycle); Arginine biosynthesis; Alanine, aspartate and glutamate metabolism; Glycine, serine and threonine metabolism; Cysteine and methionine metabolism; Lysine degradation; beta-Alanine metabolism; D-Amino acid metabolism; Glutathione metabolism; Glyoxylate and dicarboxylate metabolism; Butanoate metabolism; Pantothenate and CoA biosynthesis
